One subsystem of AGORA2 Lactobacillus fermentum F 6, a genome-scale metabolic model of Lactobacillus fermentum F 6, version 2.01: 16 reactions and 13 genes.
Reactions are grouped by the subsystem they have in other AGORA2 strains.

1. S-Adenosyl-L-methionine:zymosterol C-methyltransferase
   S-Adenosyl-L-methionine + zymosterol ⇌ S-Adenosyl-L-homocysteine + Fecosterol + proton  (cytoplasm)
   Genes: FA028_RS06715 or LBFF_RS04845

2. S-Adenosyl-L-methionine: Cycloartenol Methyltransferase
   S-Adenosyl-L-methionine + Cycloartenol ⇌ 24-Methylenecycloartanol + S-Adenosyl-L-homocysteine + proton  (cytoplasm)
   Genes: LBFF_RS04845 or FA028_RS06715

3. S-Adenosyl-L-methionine:5,7,4-trihydroxyflavone 4-O-methyltransferase
   S-Adenosyl-L-methionine + Apigenin ⇌ Acacetin + S-Adenosyl-L-homocysteine + proton  (cytoplasm)
   Genes: LBFF_RS00575 or FA028_RS01075

4. hydroxycinnamoyl-CoA:anthocyanidin 3,5-diglucoside 5-O-glucoside-6-O-hydroxycinnamoyltransferase
   Caffeoyl-CoA + Pelargonidin 3,5-di-beta-D-glucoside ⇌ Coenzyme A + proton + Pelargonidin 3-glucoside 5-caffeoylglucoside  (cytoplasm)
   Genes: LBFF_RS01075

5. hydroxycinnamoyl-CoA:anthocyanidin 3,5-diglucoside 5-O-glucoside-6-O-hydroxycinnamoyltransferase
   Caffeoyl-CoA + Delphinidin 3,5-diglucoside ⇌ Coenzyme A + Delphinidin 3-glucoside 5-caffoyl-glucoside + proton  (cytoplasm)
   Genes: LBFF_RS01075

6. hydroxycinnamoyl-CoA:anthocyanidin 3,5-diglucoside 5-O-glucoside-6-O-hydroxycinnamoyltransferase
   4-coumaroyl-CoA(4-) + Pelargonidin 3,5-di-beta-D-glucoside ⇌ Pelargonidin 3-O-beta-D-glucoside 5-O-(6-coumaroyl-beta-D-glucoside) + Coenzyme A  (cytoplasm)
   Genes: LBFF_RS01075

7. hydroxycinnamoyl-CoA:anthocyanidin 3,5-diglucoside 5-O-glucoside-6-O-hydroxycinnamoyltransferase
   4-coumaroyl-CoA(4-) + Delphinidin 3,5-diglucoside ⇌ Delphinidin 3-O-beta-D-glucoside 5-O-(6-coumaroyl-beta-D-glucoside) + Coenzyme A  (cytoplasm)
   Genes: LBFF_RS01075

8. hydroxycinnamoyl-CoA:anthocyanidin 3,5-diglucoside 5-O-glucoside-6-O-hydroxycinnamoyltransferase
   Caffeoyl-CoA + Cyanin ⇌ Cyanidin 3-glucoside 5-caffeoylglucoside + Coenzyme A + proton  (cytoplasm)
   Genes: LBFF_RS01075

9. hydroxycinnamoyl-CoA:anthocyanidin 3,5-diglucoside 5-O-glucoside-6-O-hydroxycinnamoyltransferase
   4-coumaroyl-CoA(4-) + Cyanin ⇌ Cyanidin 3-O-beta-D-glucoside 5-O-(6-coumaroyl-beta-D-glucoside) + Coenzyme A  (cytoplasm)
   Genes: LBFF_RS01075

10. (R)-mandelate:NAD+ 2-oxidoreductase
   Nicotinamide adenine dinucleotide + (R)-Mandelate ⇌ Benzoylformate + proton + Nicotinamide adenine dinucleotide - reduced  (cytoplasm)
   Genes: FA028_RS06850 or LBFF_RS04710

11. (R)-(+)-Citronellal:NAD+ Oxidoreductase
   Water + Nicotinamide adenine dinucleotide + (R)-(+)-Citronellal ⇌ Citronellate + 2 proton + Nicotinamide adenine dinucleotide - reduced  (cytoplasm)
   Genes: FA028_RS06850 or LBFF_RS04710

12. (S)-(-)-Citronellal:NAD+ Oxidoreductase
   Water + Nicotinamide adenine dinucleotide + (S)-3,7-Dimethyloct-6-enal ⇌ Citronellate + 2 proton + Nicotinamide adenine dinucleotide - reduced  (cytoplasm)
   Genes: LBFF_RS04710 or FA028_RS06850

13. thiomorpholine-3-carboxylate:NADP+ 5,6-oxidoreductase
   Nicotinamide adenine dinucleotide phosphate + Thiomorpholine 3-carboxylate ⇌ 3,4-Dehydrothiomorpholine-3-carboxylate + proton + Nicotinamide adenine dinucleotide phosphate - reduced  (cytoplasm)
   Genes: WP_004562906.1

14. thiomorpholine-3-carboxylate:NAD+ 5,6-oxidoreductase
   Nicotinamide adenine dinucleotide + Thiomorpholine 3-carboxylate ⇌ 3,4-Dehydrothiomorpholine-3-carboxylate + proton + Nicotinamide adenine dinucleotide - reduced  (cytoplasm)
   Genes: WP_004562906.1

15. violaxanthin-neoxanthin isomerase (epoxide-opening)
   Violaxanthin ⇌ Neoxanthin  (cytoplasm)
   Genes: LBFF_RS01425 or WP_003685336.1 or LBFF_RS04130 or LBFF_RS00700 or WP_015638738.1

16. violaxanthin-neoxanthin isomerase (epoxide-opening)
   9-cis-Neoxanthin ⇌ 9-cis-Violaxanthin  (cytoplasm)
   Genes: WP_003685336.1 or LBFF_RS04130 or LBFF_RS00700 or WP_015638738.1 or LBFF_RS01425

Genes: FA028_RS06715, LBFF_RS04845, LBFF_RS01075, FA028_RS06850, LBFF_RS04710, LBFF_RS00575, FA028_RS01075, WP_004562906.1, LBFF_RS01425, WP_003685336.1, LBFF_RS04130, LBFF_RS00700, WP_015638738.1

Subsystem: Flavonoid, isoflavonoid, and polyphenol metabolism